Organism: Solanum lycopersicum
Source: MapMan bin assignment (MapMan store resource 539)

Genes assigned to this bin (2):
- LOC101255258 (methylenetetrahydrofolate reductase (NADH) 2)
- LOC101261413 (probable methylenetetrahydrofolate reductase (NADH))

MapMan bin: Coenzyme metabolism > tetrahydrofolate metabolism > tetrahydrofolate (THF) interconversions > 5,10-methylene-THF reductase
Identifier: 7.5.7.4
Parent bin: Coenzyme metabolism > tetrahydrofolate metabolism > tetrahydrofolate (THF) interconversions
